Fatty acid biosynthesis in Butyricicoccus pullicaecorum 1.2

Class: Lipid metabolism. Proteins placed by automatic annotation (unreviewed entries).

Member: beta-ketoacyl-[acyl-carrier-protein] synthase III (EC 2.3.1.180). Genes: fabH (HMPREF1526_00436, R8W468)
  malonyl-[ACP] + acetyl-CoA + H(+) = 3-oxobutanoyl-[ACP] + CO2 + CoA [RHEA:12080]
Member: 3-oxoacyl-[acyl-carrier-protein] reductase (EC 1.1.1.100). Genes: HMPREF1526_00434 (R8W4D8)
  a (3R)-hydroxyacyl-[ACP] + NADP(+) = a 3-oxoacyl-[ACP] + NADPH + H(+) [RHEA:17397]
Member: beta-ketoacyl-[acyl-carrier-protein] synthase I (EC 2.3.1.41); beta-ketoacyl-[acyl-carrier-protein] synthase II (EC 2.3.1.179). Genes: HMPREF1526_03162 (R8VRV6), HMPREF1526_03160 (R8VSN5), HMPREF1526_00433 (R8W988)
  a fatty acyl-[ACP] + malonyl-[ACP] + H(+) = a 3-oxoacyl-[ACP] + holo-[ACP] + CO2 [RHEA:22836]
  (9Z)-hexadecenoyl-[ACP] + malonyl-[ACP] + H(+) = 3-oxo-(11Z)-octadecenoyl-[ACP] + holo-[ACP] + CO2 [RHEA:55040]
Other members. Genes: acpP (HMPREF1526_02170, R8VUB0), acpP (HMPREF1526_00427, R8W5A1), HMPREF1526_00432 (R8W5A5)
